L-cysteine biosynthesis in Mesorhizobium kowhaii

Class: Amino-acid biosynthesis. Proteins placed by automatic annotation (unreviewed entries).

Sub-pathway: L-cysteine from L-serine
Step 1 of 2: serine O-acetyltransferase (EC 2.3.1.30). Genes: B5V02_01175 (A0A2W7CAU9)
  L-serine + acetyl-CoA = O-acetyl-L-serine + CoA [RHEA:24560]
